Organism: Pseudodesulfovibrio piezophilus C1TLV30. Proteins placed by automatic annotation (unreviewed entries).

Sub-pathway: CDP-diacylglycerol from sn-glycerol 3-phosphate
Step 2 of 3: 1-acylglycerol-3-phosphate O-acyltransferase (EC 2.3.1.51). Genes: plsC (BN4_10015, M1WL51)
  a 1-acyl-sn-glycero-3-phosphate + an acyl-CoA = a 1,2-diacyl-sn-glycero-3-phosphate + CoA [RHEA:19709]
Step 3 of 3: phosphatidate cytidylyltransferase (EC 2.7.7.41). Genes: cdsA (BN4_10005, M1WL49)
  a 1,2-diacyl-sn-glycero-3-phosphate + CTP + H(+) = a CDP-1,2-diacyl-sn-glycerol + diphosphate [RHEA:16229]

Pathway: CDP-diacylglycerol biosynthesis (phospholipid metabolism) in Pseudodesulfovibrio piezophilus C1TLV30.
